Organism: Cercocebus atys. Proteins placed by automatic annotation (unreviewed entries).

Sub-pathway: L-glutamate from L-proline
Step 2 of 2: L-glutamate gamma-semialdehyde dehydrogenase (EC 1.2.1.88). Genes: ENSCATG00000039174.1 (A0A2K5N3W8)
  L-glutamate 5-semialdehyde + NAD(+) + H2O = L-glutamate + NADH + 2 H(+) [RHEA:30235]

Pathway: L-proline degradation into L-glutamate (amino-acid degradation) in Cercocebus atys.
